Organism: Mycobacterium paraseoulense. Proteins placed by automatic annotation (unreviewed entries).

Member: glucose-1-phosphate adenylyltransferase (EC 2.7.7.27). Genes: glgC (BST39_28120, A0A1X0I1X8)
  alpha-D-glucose 1-phosphate + ATP + H(+) = ADP-alpha-D-glucose + diphosphate [RHEA:12120]
Member: maltokinase (EC 2.7.1.175). Genes: BST39_22110 (A0A1X0I591)
  D-maltose + ATP = alpha-maltose 1-phosphate + ADP + H(+) [RHEA:31915]
Member: starch synthase (maltosyl-transferring) (EC 2.4.99.16). Genes: glgE (BST39_06525, A0A1X0IE03)
  alpha-maltose 1-phosphate + [(1->4)-alpha-D-glucosyl](n) = [(1->4)-alpha-D-glucosyl](n+2) + phosphate [RHEA:42692]
Other members. Genes: glgB (BST39_06520, A0A1X0IDL6)

Pathway: glycogen biosynthesis (glycan biosynthesis) in Mycobacterium paraseoulense.
